A KEGG organism pathway
Organism: Pelagibacterium nitratireducens (Prokaryotes > Bacteria > Alphaproteobacteria > Pelagibacterium)
Genes are placed on KEGG's reference pathway by orthology. The organism may not use every step.
Only part of this genome's gene assignments is listed here.

Genes
- rpoB (V6617_08395): DNA-directed RNA polymerase subunit beta [K03043; EC 2.7.7.6]
- rpoC (V6617_08400): DNA-directed RNA polymerase subunit beta' [K03046; EC 2.7.7.6]
- rpoZ (V6617_11410): DNA-directed RNA polymerase subunit omega [K03060; EC 2.7.7.6]

This pathway is RNA polymerase - Pelagibacterium nitratireducens.
KEGG pathway pnf03020
Class: Genetic Information Processing > Transcription
